Organism: Panicum hallii
Source: MapMan bin assignment (PLAZA 5.0)

Genes assigned to this bin (1):
- Pahal.9G367400

MapMan bin: Solute transport > carrier-mediated transport > glycerate:glycolate transporter (PLGG1)
Identifier: 24.2.18
Parent bin: Solute transport > carrier-mediated transport
